Organism: Pisum sativum
Source: MapMan bin assignment (PLAZA 5.0)

Genes assigned to this bin (2):
- Psat5g198440
- Psat0s1206g0200

MapMan bin: Chromatin organisation > nucleosome remodeling > other chromatin remodeling activities > SMARCAL1-like group > chromatin remodeling factor (SMARCAL1)
Identifier: 12.4.8.4.1
Parent bin: Chromatin organisation > nucleosome remodeling > other chromatin remodeling activities > SMARCAL1-like group
